# Limonene and pinene degradation - Methylobacterium radiodurans
KEGG pathway meti00903
Organism: Methylobacterium radiodurans (Prokaryotes > Bacteria > Alphaproteobacteria > Methylobacterium)
Genes are placed on KEGG's reference pathway by orthology. The organism may not use every step.
Class: Metabolism > Metabolism of terpenoids and polyketides

Reactions:
  (3S,6R)-6-Isopropenyl-3-methyl-2-oxo-oxepanone => (5R)-6-Hydroxy-5-isopropenyl-2-methylhexanoate. (3S,6R)-6-Isopropenyl-3-methyl-2-oxo-oxepanone + H2O <=> (5R)-6-Hydroxy-5-isopropenyl-2-methylhexanoate (R06391, EC 3.1.1.83). Catalysed by epsilon-lactone hydrolase: DK427_09555.
  (4R,7R)-4-Isopropenyl-7-methyl-2-oxo-oxepanone => (3R)-6-Hydroxy-3-isopropenyl-heptanoate. (4R,7R)-4-Isopropenyl-7-methyl-2-oxo-oxepanone + H2O <=> (3R)-6-Hydroxy-3-isopropenyl-heptanoate (R06390, EC 3.1.1.83). Catalysed by epsilon-lactone hydrolase: DK427_09555.
  (3S,6S)-6-Isopropenyl-3-methyl-2-oxo-oxepanone => (5S)-6-Hydroxy-5-isopropenyl-2-methylhexanoate. (3S,6S)-6-Isopropenyl-3-methyl-2-oxo-oxepanone + H2O <=> (5S)-6-Hydroxy-5-isopropenyl-2-methylhexanoate (R06393, EC 3.1.1.83). Catalysed by epsilon-lactone hydrolase: DK427_09555.
  (4S,7R)-4-Isopropenyl-7-methyl-2-oxo-oxepanone => (3S)-6-Hydroxy-3-isopropenyl-heptanoate. (4S,7R)-4-Isopropenyl-7-methyl-2-oxo-oxepanone + H2O <=> (3S)-6-Hydroxy-3-isopropenyl-heptanoate (R06392, EC 3.1.1.83). Catalysed by epsilon-lactone hydrolase: DK427_09555.
